# Protein export - Humulus lupulus (common hop)
KEGG pathway hlp03060
Organism: Humulus lupulus (common hop) (Eukaryotes > Plants > Eudicots > Hemp family)
Projected from a reference pathway through KEGG orthologs, so not all of it need apply to this organism.
Only part of this genome's gene assignments is listed here.
Class: Genetic Information Processing > Folding, sorting and degradation

Genes:
  133801367: signal recognition particle subunit SRP19 [K03105]
  133822024: signal recognition particle subunit SRP68 [K03107]
  133822309: signal recognition particle subunit SRP72 [K03108]
  133796665: fused signal recognition particle receptor [K03110]
  133790741: sec-independent protein translocase protein TatA [K03116]
  133821851: sec-independent protein translocase protein TatC [K03118]
  133817060: protein transport protein Sec61 subunit gamma-like [K07342]
  133778650: luminal-binding protein 5 [K09490; EC 5.6.1.10]
  133801111: mitochondrial inner membrane protease subunit 2 [K09648; EC 3.4.21.-]
  133822135: signal recognition particle receptor subunit beta [K12272]
  133790431: translocation protein SEC62 [K12275]
  133831483: signal peptidase complex subunit 1 [K12946; EC 3.4.-.-]
  133798315: signal peptidase complex subunit 2 [K12947; EC 3.4.-.-]
  133790887: signal peptidase complex subunit 3 [K12948; EC 3.4.-.-]
  133782959: signal recognition particle receptor subunit alpha [K13431]
  133804853: small glutamine-rich tetratricopeptide repeat-containing protein alpha [K16365]
  133798539: Golgi to ER traffic protein 4 [K23387]
  133782850: large proline-rich protein BAG6 [K23390]
  133783014: SRP-independent targeting protein 2 [K27164]
